Pathway: Propanoate metabolism - Simplicispira suum
KEGG pathway simp00640
Organism: Simplicispira suum (Prokaryotes > Bacteria > Betaproteobacteria > Simplicispira)
Projected from a reference pathway through KEGG orthologs, so not all of it need apply to this organism.
Class: Metabolism > Carbohydrate metabolism

Propanoyl-CoA metabolism, propanoyl-CoA => succinyl-CoA (module M00741, partly present)
1) Propanoyl-CoA => (S)-Methylmalonyl-CoA. ATP + Propanoyl-CoA + HCO3- <=> ADP + Orthophosphate + (S)-Methylmalonyl-CoA (R01859, EC 6.4.1.3). Catalysed by propionyl-CoA carboxylase alpha subunit: C6571_16605; propionyl-CoA carboxylase beta subunit: C6571_16600.
2) (S)-Methylmalonyl-CoA <=> (R)-Methylmalonyl-CoA. Reaction R02765. No gene is listed for this step.
3) (R)-Methylmalonyl-CoA <=> Succinyl-CoA (R00833, EC 5.4.99.2). Catalysed by methylmalonyl-CoA mutase: C6571_16590.

Further reactions
  Propanoyl-CoA <=> Propenoyl-CoA. Electron-transferring flavoprotein + Propanoyl-CoA <=> Reduced electron-transferring flavoprotein + Propenoyl-CoA (R04432, EC 1.3.8.1). Catalysed by butyryl-CoA dehydrogenase: C6571_10305.
  Propenoyl-CoA <=> 3-Hydroxypropionyl-CoA. 3-Hydroxypropionyl-CoA <=> Propenoyl-CoA + H2O (R03045, EC 4.2.1.17). Catalysed by enoyl-CoA hydratase: C6571_11115; 3-hydroxyacyl-CoA dehydrogenase / enoyl-CoA hydratase / 3-hydroxybutyryl-CoA epimerase: C6571_04840, C6571_17260.
  3-Oxopropanoate => Acetyl-CoA. 3-Oxopropanoate + CoA + NAD+ <=> Acetyl-CoA + CO2 + NADH + H+ (R00705, EC 1.2.1.18, 1.2.1.27). Catalysed by malonate-semialdehyde dehydrogenase (acetylating) / methylmalonate-semialdehyde dehydrogenase: mmsA (C6571_15995).
  3-Oxopropanoate => Acetyl-CoA. 3-Oxopropanoate + CoA + NADP+ <=> Acetyl-CoA + CO2 + NADPH + H+ (R00706, EC 1.2.1.18). Catalysed by malonate-semialdehyde dehydrogenase (acetylating) / methylmalonate-semialdehyde dehydrogenase: mmsA.
  2-Methyl-trans-aconitate <=> (Z)-But-2-ene-1,2,3-tricarboxylate (R11264, EC 5.3.3.-). Catalysed by 2-methylaconitate isomerase: prpF (C6571_17815).
  (Z)-But-2-ene-1,2,3-tricarboxylate <=> (2S,3R)-3-Hydroxybutane-1,2,3-tricarboxylate. (2S,3R)-3-Hydroxybutane-1,2,3-tricarboxylate <=> (Z)-But-2-ene-1,2,3-tricarboxylate + H2O (R04425, EC 4.2.1.99). Catalysed by aconitate hydratase 2 / 2-methylisocitrate dehydratase: acnB (C6571_12600); aconitate hydratase A / 2-methylisocitrate dehydratase: acnA (C6571_03565).
  (2S,3R)-3-Hydroxybutane-1,2,3-tricarboxylate <=> Succinate. (2S,3R)-3-Hydroxybutane-1,2,3-tricarboxylate <=> Pyruvate + Succinate (R00409, EC 4.1.3.30). Catalysed by isocitrate/methylisocitrate lyase: C6571_00475.
  Propanoyl-CoA <=> Propionyladenylate. Propionyladenylate + CoA <=> AMP + Propanoyl-CoA (R00926, EC 6.2.1.1, 6.2.1.17). Catalysed by acetyl-CoA synthetase: acs (C6571_17685), C6571_19115; propionyl-CoA synthetase: C6571_17065.
  Propionyladenylate <=> Propanoate. ATP + Propanoate <=> Diphosphate + Propionyladenylate (R01354, EC 6.2.1.1, 6.2.1.17). Catalysed by acetyl-CoA synthetase: acs, C6571_19115; propionyl-CoA synthetase: C6571_17065.
  Propanoyl phosphate <=> Propanoyl-CoA. Propanoyl-CoA + Orthophosphate <=> Propanoyl phosphate + CoA (R00921, EC 2.3.1.8). Catalysed by phosphate acetyltransferase: C6571_10320.
  Thiamin diphosphate + 2-Oxobutanoate => 2-(alpha-Hydroxypropyl)thiamine diphosphate. 2-Oxobutanoate + Thiamin diphosphate <=> 2-(alpha-Hydroxypropyl)thiamine diphosphate + CO2 (R10996, EC 1.2.4.4). Catalysed by 2-oxoisovalerate dehydrogenase E1 component subunit alpha: C6571_03630; 2-oxoisovalerate dehydrogenase E1 component subunit beta: C6571_03625; 2-oxoisovalerate dehydrogenase E1 component: C6571_15750.
  2-(alpha-Hydroxypropyl)thiamine diphosphate + Enzyme N6-(lipoyl)lysine <=> Enzyme N6-(S-propyldihydrolipoyl)lysine + Thiamin diphosphate (R10997, EC 1.2.4.4). Catalysed by 2-oxoisovalerate dehydrogenase E1 component subunit alpha: C6571_03630; 2-oxoisovalerate dehydrogenase E1 component subunit beta: C6571_03625; 2-oxoisovalerate dehydrogenase E1 component: C6571_15750.
  Enzyme N6-(S-propyldihydrolipoyl)lysine => Enzyme N6-(dihydrolipoyl)lysine + Propanoyl-CoA. Propanoyl-CoA + Enzyme N6-(dihydrolipoyl)lysine <=> CoA + Enzyme N6-(S-propyldihydrolipoyl)lysine (R10998, EC 2.3.1.168). Catalysed by 2-oxoisovalerate dehydrogenase E2 component (dihydrolipoyl transacylase): C6571_03620.
  Enzyme N6-(dihydrolipoyl)lysine => Enzyme N6-(lipoyl)lysine. Enzyme N6-(dihydrolipoyl)lysine + NAD+ <=> Enzyme N6-(lipoyl)lysine + NADH + H+ (R07618, EC 1.8.1.4). Catalysed by dihydrolipoyl dehydrogenase: lpdA (C6571_03615), lpdA (C6571_15115), lpdA (C6571_15810), lpdA (C6571_17180), C6571_17490.
  Propanoate <=> Propanoyl phosphate. ATP + Propanoate <=> ADP + Propanoyl phosphate (R01353, EC 2.7.2.1). Catalysed by acetate kinase: C6571_10325.
  Propenoyl-CoA => Propanoyl-CoA. Propanoyl-CoA + NADP+ <=> Propenoyl-CoA + NADPH + H+ (R00919, EC 1.3.1.-). Catalysed by acrylyl-CoA reductase (NADPH): C6571_07790.
  3-Oxopropanoate <=> beta-Alanine. L-Alanine + 3-Oxopropanoate <=> Pyruvate + beta-Alanine (R00907, EC 2.6.1.18). Catalysed by beta-alanine--pyruvate transaminase: C6571_08075.
  Acetyl-CoA => Malonyl-CoA. ATP + Acetyl-CoA + HCO3- <=> ADP + Orthophosphate + Malonyl-CoA (R00742, EC 6.4.1.2). Catalysed by acetyl-CoA carboxylase, biotin carboxylase subunit: accC (C6571_11030); acetyl-CoA carboxylase carboxyl transferase subunit alpha: C6571_01420; acetyl-CoA carboxylase carboxyl transferase subunit beta: C6571_02885; acetyl-CoA carboxylase biotin carboxyl carrier protein: C6571_11025.
  Malonyl-CoA => Acetyl-CoA. Malonyl-CoA <=> Acetyl-CoA + CO2 (R00233, EC 4.1.1.9). Catalysed by malonyl-CoA decarboxylase: C6571_12430, C6571_17605.
  (S)-Methylmalonate semialdehyde => Propanoyl-CoA. (S)-Methylmalonate semialdehyde + CoA + NAD+ <=> Propanoyl-CoA + CO2 + NADH + H+ (R00935, EC 1.2.1.27). Catalysed by malonate-semialdehyde dehydrogenase (acetylating) / methylmalonate-semialdehyde dehydrogenase: mmsA.
  Succinate <=> Succinyl-CoA. ATP + Succinate + CoA <=> ADP + Orthophosphate + Succinyl-CoA (R00405, EC 6.2.1.5). Catalysed by succinyl-CoA synthetase alpha subunit: C6571_08550; succinyl-CoA synthetase beta subunit: C6571_08545.
  Methylglyoxal => Hydroxyacetone. Methylglyoxal + NADPH + H+ <=> Hydroxyacetone + NADP+ (R02528, EC 1.1.1.-). Catalysed by NADP-dependent alcohol dehydrogenase: C6571_08170.

Compounds on the reference map, across all species
Acetyl-CoA; Succinate; Thiamin diphosphate; Malonyl-CoA; Succinyl-CoA; beta-Alanine; Propanoyl-CoA; 2-Oxobutanoate; Glycerone phosphate; Propanoate; (S)-Lactate; 3-Oxopropanoate; (S)-Lactaldehyde; Propanal; Acrylic acid; Methylglyoxal; Propane-1,2-diol; (S)-Methylmalonyl-CoA; Propynoate; Lactoyl-CoA; Propenoyl-CoA; 3-Hydroxypropanoate; (R)-Methylmalonyl-CoA; Methylmalonate; 2-Methylcitrate; beta-Alanyl-CoA; Propanoyl phosphate; (Z)-But-2-ene-1,2,3-tricarboxylate; (2S,3R)-3-Hydroxybutane-1,2,3-tricarboxylate; Hydroxyacetone; 3-Hydroxypropionyl-CoA; Propane-1-ol; Propionyladenylate; 2-Hydroxybutanoic acid; 3-Oxopropionyl-CoA; (S)-Methylmalonate semialdehyde; Enzyme N6-(lipoyl)lysine; Enzyme N6-(dihydrolipoyl)lysine; 2-(alpha-Hydroxypropyl)thiamine diphosphate; Enzyme N6-(S-propyldihydrolipoyl)lysine; 2-Methyl-trans-aconitate

Related pathways
  Glycolysis / Gluconeogenesis; Citrate cycle (TCA cycle); Glycine, serine and threonine metabolism; Cysteine and methionine metabolism; Valine, leucine and isoleucine degradation; beta-Alanine metabolism; Pyruvate metabolism; C5-Branched dibasic acid metabolism; Pantothenate and CoA biosynthesis
